Pyridoxal 5'-phosphate salvage pathway

Organism: Phoenix dactylifera
Source: Plant Reactome R-PDA-1119534; GO: pyridoxal 5'-phosphate salvage (GO:0009443)

Inferred computationally, by protein orthology, from the curated rice pathway; names of forms and residue numbers follow that pathway's proteins.

Parent pathway: Cofactor biosyntheses

Steps (the source gives no order):

Reaction 1: pyridoxal 5'-phosphate synthase
Inputs: PDXP + O2
Outputs: H2O2 + PXLP
Compartment: cytosol
Catalyst: pyridoxal 5'-phosphate synthase, pyridoxamine phosphate oxidase activity (EC 1.4.3.5)
Where:
  PDXP = pyridoxine 5'-phosphate
  PXLP = pyridoxal 5'-phosphate(2-)
  pyridoxal 5'-phosphate synthase = any of Homologues of pyridoxamine 5'-phosphate oxidase family protein (LOC_OS02G05500.1), PDK_30s1102061g001
  Homologues of pyridoxamine 5'-phosphate oxidase family protein (LOC_OS02G05500.1) = any of PDK_30s691801g003, PDK_30s863901g001

Reaction 2: Pyridoxamine-phosphate oxidase
Inputs: PXAP + H2O + O2
Outputs: H2O2 + NH3 + PXLP
Compartment: cytosol
Catalyst: pyridoxal 5'-phosphate synthase, pyridoxamine phosphate oxidase activity (EC 1.4.3.5)
Where:
  PXAP = pyridoxamine 5'-phosphate

Members (3): PDK_30s1102061g001, PDK_30s691801g003, PDK_30s863901g001